A KEGG organism pathway
Organism: Zootermopsis nevadensis (dampwood termite) (Eukaryotes > Animals > Insects > other Insecta)
Derived from the reference map by orthology, which does not show that the pathway is active here.

## Reaction sequence 1
1. Uracil <=> 5,6-Dihydrouracil. 5,6-Dihydrouracil + NADP+ <=> Uracil + NADPH + H+ (R00978, EC 1.3.1.2). Catalysed by dihydropyrimidine dehydrogenase (NADP+): su(r) (110834090).
2. 5,6-Dihydrouracil <=> 3-Ureidopropionate. 5,6-Dihydrouracil + H2O <=> 3-Ureidopropionate (R02269, EC 3.5.2.2). Catalysed by dihydropyrimidinase: CRMP (110831123).
3. 3-Ureidopropionate <=> beta-Alanine. 3-Ureidopropionate + H2O <=> beta-Alanine + CO2 + Ammonia (R00905, EC 3.5.1.6). Catalysed by beta-ureidopropionase: pyd3 (110840621), 110836487.
4. New starting compound: Thymine => (R)-5,6-Dihydrothymine. (R)-5,6-Dihydrothymine + NADP+ <=> Thymine + NADPH + H+ (R01415, EC 1.3.1.2). Catalysed by dihydropyrimidine dehydrogenase (NADP+): su(r).
5. (R)-5,6-Dihydrothymine => (R)-3-Ureidoisobutyrate. (R)-5,6-Dihydrothymine + H2O <=> (R)-3-Ureidoisobutyrate (R03055, EC 3.5.2.2). Catalysed by dihydropyrimidinase: CRMP.
6. (R)-3-Ureidoisobutyrate => (R)-3-Amino-2-methylpropanoate. (R)-3-Ureidoisobutyrate + H2O <=> (R)-3-Amino-2-methylpropanoate + CO2 + Ammonia (R04666, EC 3.5.1.6). Catalysed by beta-ureidopropionase: pyd3, 110836487.

## Reaction sequence 2 (genes listed for only part of it)
1. Propanoyl-CoA <=> Propenoyl-CoA. Electron-transferring flavoprotein + Propanoyl-CoA <=> Reduced electron-transferring flavoprotein + Propenoyl-CoA (R04432, EC 1.3.8.1). Catalysed by butyryl-CoA dehydrogenase: Arc42 (110829314), 110839940. Alternatively: Propanoyl-CoA + Oxygen <=> Propenoyl-CoA + Hydrogen peroxide (R12356, EC 1.3.3.6). Catalysed by acyl-CoA oxidase: ACOX1 (110835484), 110835494, 110831211, 110838777.
2. Propenoyl-CoA <=> 3-Hydroxypropionyl-CoA. 3-Hydroxypropionyl-CoA <=> Propenoyl-CoA + H2O (R03045, EC 4.2.1.17). Catalysed by enoyl-CoA hydratase: Echs1 (110826630); enoyl-CoA hydratase / long-chain 3-hydroxyacyl-CoA dehydrogenase: Mtpalpha (110827146).
3. 3-Hydroxypropionyl-CoA <=> 3-Hydroxypropanoate. 3-Hydroxypropanoate + CoA <=> 3-Hydroxypropionyl-CoA + H2O (R03158, EC 3.1.2.4). Catalysed by 3-hydroxyisobutyryl-CoA hydrolase: Hibch (110831737).
4. 3-Hydroxypropanoate <=> 3-Oxopropanoate. Reaction R01608. No gene is listed for this step.
5. 3-Oxopropanoate => Acetyl-CoA. 3-Oxopropanoate + CoA + NAD+ <=> Acetyl-CoA + CO2 + NADH + H+ (R00705, EC 1.2.1.18, 1.2.1.27). Catalysed by malonate-semialdehyde dehydrogenase (acetylating) / methylmalonate-semialdehyde dehydrogenase: 110840927. Alternatively: 3-Oxopropanoate + CoA + NADP+ <=> Acetyl-CoA + CO2 + NADPH + H+ (R00706, EC 1.2.1.18). Catalysed by malonate-semialdehyde dehydrogenase (acetylating) / methylmalonate-semialdehyde dehydrogenase: 110840927.

## Further reactions
beta-Alanine <=> 3-Oxopropanoate. beta-Alanine + 2-Oxoglutarate <=> 3-Oxopropanoate + L-Glutamate (R00908, EC 2.6.1.19). Catalysed by 4-aminobutyrate aminotransferase / (S)-3-amino-2-methylpropionate transaminase: Gabat (110838360).
Carnosine => beta-Alanine + L-Histidine. Carnosine + H2O <=> beta-Alanine + L-Histidine (R01166, EC 3.4.13.18). Catalysed by cytosolic nonspecific dipeptidase: Cndp2 (110827434).
L-Aspartate => beta-Alanine. L-Aspartate <=> beta-Alanine + CO2 (R00489, EC 4.1.1.11, 4.1.1.15). Catalysed by glutamate decarboxylase: Gad1 (110837037); sulfinoalanine decarboxylase / aspartate 1-decarboxylase: b (110838699), 110835639, 110833867.
Malonyl-CoA => Acetyl-CoA. Malonyl-CoA <=> Acetyl-CoA + CO2 (R00233, EC 4.1.1.9). Catalysed by malonyl-CoA decarboxylase: 110826732.
Spermine => Spermidine + 3-Aminopropanal. Spermine + Oxygen + H2O <=> Spermidine + 3-Aminopropanal + Hydrogen peroxide (R09076, EC 1.5.3.16). Catalysed by spermine oxidase: 110830547.
3-Aminopropanal => beta-Alanine. 3-Aminopropanal + NAD+ + H2O <=> beta-Alanine + NADH + H+ (R00904, EC 1.2.1.3). Catalysed by aldehyde dehydrogenase (NAD+): 110838054, Aldh (110836489), 110826585, 110838041; aldehyde dehydrogenase family 7 member A1: Aldh7A1 (110841255).
4-Aminobutyraldehyde => 4-Aminobutanoate. 4-Aminobutyraldehyde + NAD+ + H2O <=> 4-Aminobutanoate + NADH + H+ (R02549, EC 1.2.1.3). Catalysed by aldehyde dehydrogenase (NAD+): 110838054, Aldh, 110826585, 110838041; aldehyde dehydrogenase family 7 member A1: Aldh7A1.

Name of this pathway: beta-Alanine metabolism - Zootermopsis nevadensis (dampwood termite)
KEGG pathway zne00410
Class: Metabolism > Metabolism of other amino acids

## Modules complete in this genome
Pyrimidine degradation, uracil => beta-alanine, thymine => 3-aminoisobutanoate (M00046)
